Organism: Micromonas commoda
Source: MapMan bin assignment (PLAZA 5.0)

Genes assigned to this bin (1):
- MCO11G097

MapMan bin: Cell cycle organisation > cell cycle control > cyclin-dependent regulation > cyclin-dependent protein kinase complex > catalytic component CDKA
Identifier: 13.1.1.2.1
Parent bin: Cell cycle organisation > cell cycle control > cyclin-dependent regulation > cyclin-dependent protein kinase complex
